5-methoxycarbonylmethyl-2-thiouridine-tRNA biosynthesis in Capsaspora owczarzaki ATCC 30864

Class: tRNA modification. Proteins placed by automatic annotation (unreviewed entries).

Member: tRNA carboxymethyluridine synthase (EC 2.3.1.311). Genes: CAOG_005694 (A0A0D2X405)
  uridine(34) in tRNA + acetyl-CoA + S-adenosyl-L-methionine + H2O = 5-(carboxymethyl)uridine(34) in tRNA + 5'-deoxyadenosine + L-methionine + CoA + 2 H(+) [RHEA:61020]
Other members. Genes: CAOG_004418 (A0A0D2VRV7), CAOG_000894 (A0A0D2WI26), CAOG_003989 (A0A0D2WPB7), CAOG_008869 (A0A0D2WRM0), CAOG_005998 (A0A0D2WT70), CAOG_006001 (A0A0D2WUF5), CAOG_004217 (A0A0D2X2Z6), CAOG_006543 (A0A0D2X4J8), CAOG_009002 (A0A0D2X4P2)
